Amino acid metabolism > biosynthesis > aspartate family > asparagine > glutamine-dependent asparagine synthetase
Cyanidioschyzon merolae, MapMan bin assignment (Mercator4 X4, Ensembl Plants 39)

Identifier: 4.1.2.1.1
Parent bin: Amino acid metabolism > biosynthesis > aspartate family > asparagine

Genes assigned to this bin (1):
- CYME_CMM145C (asparagine synthase, glutamine-hydrolysing)
